Organism: Boechera stricta
Source: PlantRegMap
Method: promoter motif matches that lie in conserved elements or pass the FunTFBS conservation filter

Targets with a functional binding site (FunTFBS) (36):
Bostr.1040s0019, Bostr.7867s0318, Bostr.30057s0004, Bostr.25463s0227, Bostr.0556s0373, Bostr.25993s0089, Bostr.0568s0312, Bostr.7867s1091, Bostr.20505s0177, Bostr.7867s0760, Bostr.20505s0004, Bostr.25219s0538, Bostr.1040s0023, Bostr.3148s0043, Bostr.10064s0008, Bostr.20129s0245, Bostr.10273s0422, Bostr.25463s0277, Bostr.26833s0156, Bostr.19424s0010, Bostr.26833s0640, Bostr.13129s0149, Bostr.30275s0001, Bostr.26833s0670, Bostr.10064s0064,
Bostr.18351s0330, Bostr.1460s0112, Bostr.15860s0006, Bostr.28625s0294, Bostr.19424s0673, Bostr.10273s0421, Bostr.0556s0647, Bostr.7867s1366, Bostr.2570s0176, Bostr.7867s0920, Bostr.30275s0362

Targets with a motif in a conserved element (88):
Bostr.0124s0199 Bostr.0556s0351 Bostr.0556s0365 Bostr.0556s0376 Bostr.0556s0650 Bostr.0568s0162 Bostr.0568s0551 Bostr.0597s0165 Bostr.10040s0133 Bostr.10199s0045 Bostr.10199s0046 Bostr.11774s0002 Bostr.12302s0052 Bostr.12659s0025 Bostr.13129s0294 Bostr.13129s0496 Bostr.13208s0023 Bostr.13671s0004 Bostr.13671s0109 Bostr.13671s0196 Bostr.13671s0197 Bostr.13671s0248 Bostr.1460s0086 Bostr.1460s0158 Bostr.1460s0175
Bostr.15697s0163 Bostr.15697s0164 Bostr.15697s0165 Bostr.15774s0013 Bostr.15860s0004 Bostr.15860s0005 Bostr.18351s0187 Bostr.18351s0303 Bostr.19424s0295 Bostr.19424s0362 Bostr.19424s0363 Bostr.19424s0924 Bostr.19424s0988 Bostr.19424s1000 Bostr.20129s0243 Bostr.2128s0097 Bostr.2199s0049 Bostr.22157s0002 Bostr.22252s0061 Bostr.22252s0210 Bostr.24513s0159 Bostr.25463s0226 Bostr.25494s0005 Bostr.25542s0141 Bostr.2570s0182
Bostr.2570s0215 Bostr.2570s0305 Bostr.25993s0196 Bostr.25993s0357 Bostr.25993s0580 Bostr.26326s0074 Bostr.26326s0126 Bostr.26527s0369 Bostr.26675s0005 Bostr.26833s0089 Bostr.26833s0276 Bostr.26833s0277 Bostr.26959s0291 Bostr.27895s0073 Bostr.28625s0088 Bostr.28625s0112 Bostr.28625s0173 Bostr.28625s0233 Bostr.2902s0242 Bostr.29044s0104 Bostr.29246s0024 Bostr.30275s0207 Bostr.3148s0165 Bostr.3148s0176 Bostr.3640s0030
Bostr.4824s0074 Bostr.5022s0027 Bostr.5325s0067 Bostr.6864s0083 Bostr.7128s0204 Bostr.7128s0499 Bostr.7867s0706 Bostr.7903s0026 Bostr.7903s0034 Bostr.8819s0117 Bostr.9345s0043 Bostr.9345s0073 Bostr.9600s0013

Regulon: Bostr.26833s0153 targets
